A KEGG organism pathway
Organism: Bacillus anthracis H9401 (Prokaryotes > Bacteria > Bacilli > Bacillus)
Projected from a reference pathway through KEGG orthologs, so not all of it need apply to this organism.

Reaction sequence 1:
Step 1: L-Aspartate => 4-Phospho-L-aspartate. ATP + L-Aspartate <=> ADP + 4-Phospho-L-aspartate (R00480, EC 2.7.2.4). Catalysed by aspartate kinase: H9401_1710, H9401_3750.
Step 2: 4-Phospho-L-aspartate => L-Aspartate 4-semialdehyde. L-Aspartate 4-semialdehyde + Orthophosphate + NADP+ <=> 4-Phospho-L-aspartate + NADPH + H+ (R02291, EC 1.2.1.11). Catalysed by aspartate-semialdehyde dehydrogenase: H9401_2314, H9401_3751.
Step 3: L-Aspartate 4-semialdehyde => (2S,4S)-4-Hydroxy-2,3,4,5-tetrahydrodipicolinate. L-Aspartate 4-semialdehyde + Pyruvate <=> (2S,4S)-4-Hydroxy-2,3,4,5-tetrahydrodipicolinate + H2O (R10147, EC 4.3.3.7). Catalysed by 4-hydroxy-tetrahydrodipicolinate synthase: H9401_2701, H9401_3749.
Step 4: (2S,4S)-4-Hydroxy-2,3,4,5-tetrahydrodipicolinate => 2,3,4,5-Tetrahydrodipicolinate. 2,3,4,5-Tetrahydrodipicolinate + NAD+ + H2O <=> (2S,4S)-4-Hydroxy-2,3,4,5-tetrahydrodipicolinate + NADH + H+ (R04198, EC 1.17.1.8). Catalysed by 4-hydroxy-tetrahydrodipicolinate reductase: H9401_1462. Alternatively: 2,3,4,5-Tetrahydrodipicolinate + NADP+ + H2O <=> (2S,4S)-4-Hydroxy-2,3,4,5-tetrahydrodipicolinate + NADPH + H+ (R04199, EC 1.17.1.8). Catalysed by 4-hydroxy-tetrahydrodipicolinate reductase: H9401_1462.
Step 5: 2,3,4,5-Tetrahydrodipicolinate => N-Acetyl-L-2-amino-6-oxopimelate. 2,3,4,5-Tetrahydrodipicolinate + Acetyl-CoA + H2O <=> N-Acetyl-L-2-amino-6-oxopimelate + CoA (R04364, EC 2.3.1.89). Catalysed by tetrahydrodipicolinate N-acetyltransferase: H9401_3998.
Step 6: N-Acetyl-L-2-amino-6-oxopimelate => N6-Acetyl-LL-2,6-diaminoheptanedioate. N6-Acetyl-LL-2,6-diaminoheptanedioate + 2-Oxoglutarate <=> N-Acetyl-L-2-amino-6-oxopimelate + L-Glutamate (R04467, EC 2.6.1.-). Catalysed by aminotransferase: H9401_4027.
Step 7: N6-Acetyl-LL-2,6-diaminoheptanedioate <=> LL-2,6-Diaminoheptanedioate. N6-Acetyl-LL-2,6-diaminoheptanedioate + H2O <=> Acetate + LL-2,6-Diaminoheptanedioate (R02733, EC 3.5.1.47). Catalysed by N-acetyldiaminopimelate deacetylase: H9401_3997.
Step 8: LL-2,6-Diaminoheptanedioate <=> meso-2,6-Diaminoheptanedioate (R02735, EC 5.1.1.7). Catalysed by diaminopimelate epimerase: H9401_4936.
Step 9: meso-2,6-Diaminoheptanedioate => L-Lysine. meso-2,6-Diaminoheptanedioate <=> L-Lysine + CO2 (R00451, EC 4.1.1.20). Catalysed by diaminopimelate decarboxylase: H9401_1351.

Reaction sequence 2 (genes listed for only part of it):
Step 1: L-Aspartate => 4-Phospho-L-aspartate. Reaction R00480 (H9401_1710, H9401_3750), as in step 1 of reaction sequence 1.
Step 2: 4-Phospho-L-aspartate => L-Aspartate 4-semialdehyde. Reaction R02291 (H9401_2314, H9401_3751), as in step 2 of reaction sequence 1.
Step 3: L-Aspartate 4-semialdehyde => (2S,4S)-4-Hydroxy-2,3,4,5-tetrahydrodipicolinate. Reaction R10147 (H9401_2701, H9401_3749), as in step 3 of reaction sequence 1.
Step 4: (2S,4S)-4-Hydroxy-2,3,4,5-tetrahydrodipicolinate => 2,3,4,5-Tetrahydrodipicolinate. Reaction R04198 (H9401_1462), as in step 4 of reaction sequence 1. Alternatively: Reaction R04199 (H9401_1462), as in step 4 of reaction sequence 1.
Step 5: 2,3,4,5-Tetrahydrodipicolinate => N-Succinyl-2-L-amino-6-oxoheptanedioate. Reaction R04365. No gene is listed for this step.
Step 6: N-Succinyl-2-L-amino-6-oxoheptanedioate <=> N-Succinyl-LL-2,6-diaminoheptanedioate. N-Succinyl-LL-2,6-diaminoheptanedioate + 2-Oxoglutarate <=> N-Succinyl-2-L-amino-6-oxoheptanedioate + L-Glutamate (R04475, EC 2.6.1.17). Catalysed by acetylornithine/N-succinyldiaminopimelate aminotransferase: H9401_2889, H9401_4151.
Step 7: N-Succinyl-LL-2,6-diaminoheptanedioate => LL-2,6-Diaminoheptanedioate. N-Succinyl-LL-2,6-diaminoheptanedioate + H2O <=> Succinate + LL-2,6-Diaminoheptanedioate (R02734, EC 3.5.1.18). Catalysed by succinyl-diaminopimelate desuccinylase: H9401_4730.
Step 8: LL-2,6-Diaminoheptanedioate <=> meso-2,6-Diaminoheptanedioate. Reaction R02735 (H9401_4936), as in step 8 of reaction sequence 1.
Step 9: meso-2,6-Diaminoheptanedioate => L-Lysine. Reaction R00451 (H9401_1351), as in step 9 of reaction sequence 1.

Further reactions:
* 2,3,4,5-Tetrahydrodipicolinate <=> LL-2,6-Diaminoheptanedioate. LL-2,6-Diaminoheptanedioate + 2-Oxoglutarate <=> 2,3,4,5-Tetrahydrodipicolinate + L-Glutamate + H2O (R07613, EC 2.6.1.83). Catalysed by LL-diaminopimelate aminotransferase: H9401_2766.
* meso-2,6-Diaminoheptanedioate => UDP-N-acetylmuramoyl-L-alanyl-gamma-D-glutamyl-meso-2,6-diaminopimelate. ATP + UDP-N-acetylmuramoyl-L-alanyl-D-glutamate + meso-2,6-Diaminoheptanedioate <=> ADP + Orthophosphate + UDP-N-acetylmuramoyl-L-alanyl-gamma-D-glutamyl-meso-2,6-diaminopimelate (R02788, EC 6.3.2.13). Catalysed by UDP-N-acetylmuramoyl-L-alanyl-D-glutamate--2,6-diaminopimelate ligase: H9401_2467, H9401_3864.
* UDP-N-acetylmuramoyl-L-alanyl-gamma-D-glutamyl-meso-2,6-diaminopimelate => UDP-N-acetylmuramoyl-L-alanyl-D-glutamyl-6-carboxy-L-lysyl-D-alanyl-D-alanine. ATP + UDP-N-acetylmuramoyl-L-alanyl-gamma-D-glutamyl-meso-2,6-diaminopimelate + D-Alanyl-D-alanine <=> ADP + Orthophosphate + UDP-N-acetylmuramoyl-L-alanyl-D-glutamyl-6-carboxy-L-lysyl-D-alanyl-D-alanine (R04617, EC 6.3.2.10). Catalysed by UDP-N-acetylmuramoyl-tripeptide--D-alanyl-D-alanine ligase: H9401_0233, H9401_2071.
* L-Homoserine <=> L-Aspartate 4-semialdehyde. L-Homoserine + NAD+ <=> L-Aspartate 4-semialdehyde + NADH + H+ (R01773, EC 1.1.1.3). Catalysed by homoserine dehydrogenase: H9401_1865, H9401_2485, H9401_5395.
* L-Homoserine <=> L-Aspartate 4-semialdehyde. L-Homoserine + NADP+ <=> L-Aspartate 4-semialdehyde + NADPH + H+ (R01775, EC 1.1.1.3). Catalysed by homoserine dehydrogenase: H9401_1865, H9401_2485, H9401_5395.

Compounds on the reference map, across all species:
Acetyl-CoA; 2-Oxoglutarate; L-Lysine; L-Aspartate; L-Homoserine; 2-Oxoadipate; L-Aspartate 4-semialdehyde; N6-(L-1,3-Dicarboxypropyl)-L-lysine; LL-2,6-Diaminoheptanedioate; meso-2,6-Diaminoheptanedioate; L-2-Aminoadipate; (R)-2-Hydroxybutane-1,2,4-tricarboxylate; 4-Phospho-L-aspartate; L-2-Amino-6-oxoheptanedioate; 2,3,4,5-Tetrahydrodipicolinate; (Z)-But-1-ene-1,2,4-tricarboxylate; L-2-Aminoadipate 6-semialdehyde; N6-Acetyl-LL-2,6-diaminoheptanedioate; N-Succinyl-LL-2,6-diaminoheptanedioate; N-Succinyl-2-L-amino-6-oxoheptanedioate; UDP-N-acetylmuramoyl-L-alanyl-gamma-D-glutamyl-meso-2,6-diaminopimelate; UDP-N-acetylmuramoyl-L-alanyl-D-glutamyl-6-carboxy-L-lysyl-D-alanyl-D-alanine; alpha-Aminoadipoyl-S-acyl enzyme; N-Acetyl-L-2-amino-6-oxopimelate; L-2-Aminoadipate adenylate; Homoisocitrate; L-Pyrrolysine; LysW-gamma-L-alpha-aminoadipate; LysW-gamma-L-alpha-aminoadipyl 6-phosphate; LysW-gamma-L-alpha-aminoadipate 6-semialdehyde; LysW-gamma-L-lysine; (2S,4S)-4-Hydroxy-2,3,4,5-tetrahydrodipicolinate; (2R,3R)-3-Methylornithine; (2R,3R)-3-Methylornithinyl-N6-lysine; (2R,3R)-3-Methylglutamyl-5-semialdehyde-N6-lysine

This pathway is Lysine biosynthesis - Bacillus anthracis H9401.
KEGG pathway bax00300
Class: Metabolism > Amino acid metabolism

Modules complete in this genome:
* Lysine biosynthesis, DAP aminotransferase pathway, aspartate => lysine (M00527)
* Lysine biosynthesis, acetyl-DAP pathway, aspartate => lysine (M00525)

Related pathways:
* Glycolysis / Gluconeogenesis; Citrate cycle (TCA cycle); Alanine, aspartate and glutamate metabolism; Glycine, serine and threonine metabolism; Lysine degradation; Peptidoglycan biosynthesis; Pyruvate metabolism
